A KEGG organism pathway
Organism: Halomicrobium sp. LC1Hm (Prokaryotes > Archaea > Methanobacteriota > Halomicrobium)
Projected from a reference pathway through KEGG orthologs, so not all of it need apply to this organism.

Reactions:
Glycerol => sn-Glycerol 3-phosphate. ATP + Glycerol <=> ADP + sn-Glycerol 3-phosphate (R00847, EC 2.7.1.30). Catalysed by glycerol kinase: glpK (LC1Hm_1832).
Digalactosyl-diacylglycerol => 1,2-Diacyl-3-beta-D-galactosyl-sn-glycerol. Digalactosyl-diacylglycerol + H2O <=> 1,2-Diacyl-3-beta-D-galactosyl-sn-glycerol + D-Galactose (R04470, EC 3.2.1.22). Catalysed by alpha-galactosidase: melA (LC1Hm_4049).
1,2-Diacyl-3-alpha-D-glucosyl-sn-glycerol => alpha-Kojibiosyldiacylglycerol. UDP-glucose + 1,2-Diacyl-3-alpha-D-glucosyl-sn-glycerol <=> UDP + alpha-Kojibiosyldiacylglycerol (R05164, EC 2.4.1.208). Catalysed by 1,2-diacylglycerol-3-alpha-glucose alpha-1,2-glucosyltransferase: aglL3 (LC1Hm_1319).
D-Glyceraldehyde <=> D-Glycerate. D-Glyceraldehyde + NAD+ + H2O <=> D-Glycerate + NADH + H+ (R01752, EC 1.2.1.3). Catalysed by aldehyde dehydrogenase (NAD+): putA3 (LC1Hm_1479).
D-Glycerate => 2-Phospho-D-glycerate. D-Glycerate + ATP <=> 2-Phospho-D-glycerate + ADP (R08572, EC 2.7.1.165). Catalysed by glycerate 2-kinase: gckA (LC1Hm_4126).

The pathway described above: Glycerolipid metabolism - Halomicrobium sp. LC1Hm
KEGG pathway hall00561
Class: Metabolism > Lipid metabolism
